# Protein biosynthesis > ribosome biogenesis > small ribosomal subunit (SSU) > SSU proteome > component RPS15a

Organism: Selaginella moellendorffii
Source: MapMan bin assignment (PLAZA 5.0)

Genes assigned to this bin (3):
- SMO247G0002
- SMO147G0290
- SMO347G0245

Identifier: 17.1.3.1.17
Parent bin: Protein biosynthesis > ribosome biogenesis > small ribosomal subunit (SSU) > SSU proteome
